Pathway: Fatty acid degradation - Leuresthes tenuis (California grunion)
KEGG pathway ltu00071
Organism: Leuresthes tenuis (California grunion) (Eukaryotes > Animals > Fishes > other Teleostei)
Genes are placed on KEGG's reference pathway by orthology. The organism may not use every step.
Only part of this genome's gene assignments is listed here.
Class: Metabolism > Lipid metabolism

[beta-Oxidation (module M00087, complete in this genome)]
(1) Palmitoyl-CoA => trans-Hexadec-2-enoyl-CoA. Palmitoyl-CoA + FAD <=> trans-Hexadec-2-enoyl-CoA + FADH2 (R01279, EC 1.3.3.6, 1.3.8.7, 1.3.8.9). Catalysed by acyl-CoA oxidase: acox3 (140282108), acox1 (140304745); acyl-CoA dehydrogenase: acadm (140268416); very long chain acyl-CoA dehydrogenase: acadvl (140281509).
(2) trans-Hexadec-2-enoyl-CoA <=> (S)-3-Hydroxyhexadecanoyl-CoA. (S)-3-Hydroxyhexadecanoyl-CoA <=> trans-Hexadec-2-enoyl-CoA + H2O (R04738, EC 4.2.1.17). Catalysed by enoyl-CoA hydratase: echs1 (140313107); enoyl-CoA hydratase / 3-hydroxyacyl-CoA dehydrogenase / 3,2-trans-enoyl-CoA isomerase: ehhadh (140319503); enoyl-CoA hydratase / long-chain 3-hydroxyacyl-CoA dehydrogenase: hadhab (140270790).
(3) (S)-3-Hydroxyhexadecanoyl-CoA <=> 3-Oxopalmitoyl-CoA. (S)-3-Hydroxyhexadecanoyl-CoA + NAD+ <=> 3-Oxopalmitoyl-CoA + NADH + H+ (R04737, EC 1.1.1.211, 1.1.1.35). Catalysed by 3-hydroxyacyl-CoA dehydrogenase: hadh (140305925); enoyl-CoA hydratase / 3-hydroxyacyl-CoA dehydrogenase / 3,2-trans-enoyl-CoA isomerase: ehhadh; enoyl-CoA hydratase / long-chain 3-hydroxyacyl-CoA dehydrogenase: hadhab.
(4) 3-Oxopalmitoyl-CoA <=> Tetradecanoyl-CoA + Acetyl-CoA. Tetradecanoyl-CoA + Acetyl-CoA <=> CoA + 3-Oxopalmitoyl-CoA (R03991, EC 2.3.1.16). Catalysed by acetyl-CoA acyltransferase 2: acaa2 (140309653); acetyl-CoA acyltransferase 1: acaa1 (140305274).
(5) Tetradecanoyl-CoA => trans-Tetradec-2-enoyl-CoA. Tetradecanoyl-CoA + FAD <=> trans-Tetradec-2-enoyl-CoA + FADH2 (R03990, EC 1.3.3.6, 1.3.8.7, 1.3.8.9). Catalysed by acyl-CoA oxidase: acox3, acox1; acyl-CoA dehydrogenase: acadm; very long chain acyl-CoA dehydrogenase: acadvl.
(6) trans-Tetradec-2-enoyl-CoA <=> (S)-3-Hydroxytetradecanoyl-CoA. (S)-3-Hydroxytetradecanoyl-CoA <=> trans-Tetradec-2-enoyl-CoA + H2O (R04740, EC 4.2.1.17). Catalysed by enoyl-CoA hydratase: echs1; enoyl-CoA hydratase / 3-hydroxyacyl-CoA dehydrogenase / 3,2-trans-enoyl-CoA isomerase: ehhadh; enoyl-CoA hydratase / long-chain 3-hydroxyacyl-CoA dehydrogenase: hadhab.
(7) (S)-3-Hydroxytetradecanoyl-CoA <=> 3-Oxotetradecanoyl-CoA. (S)-3-Hydroxytetradecanoyl-CoA + NAD+ <=> 3-Oxotetradecanoyl-CoA + NADH (R04739, EC 1.1.1.211, 1.1.1.35). Catalysed by 3-hydroxyacyl-CoA dehydrogenase: hadh; enoyl-CoA hydratase / 3-hydroxyacyl-CoA dehydrogenase / 3,2-trans-enoyl-CoA isomerase: ehhadh; enoyl-CoA hydratase / long-chain 3-hydroxyacyl-CoA dehydrogenase: hadhab.
(8) 3-Oxotetradecanoyl-CoA <=> Lauroyl-CoA + Acetyl-CoA. Lauroyl-CoA + Acetyl-CoA <=> CoA + 3-Oxotetradecanoyl-CoA (R03858, EC 2.3.1.16). Catalysed by acetyl-CoA acyltransferase 2: acaa2; acetyl-CoA acyltransferase 1: acaa1.
(9) Lauroyl-CoA => 2-trans-Dodecenoyl-CoA. Lauroyl-CoA + FAD <=> 2-trans-Dodecenoyl-CoA + FADH2 (R03857, EC 1.3.3.6, 1.3.8.7). Catalysed by acyl-CoA oxidase: acox3, acox1; acyl-CoA dehydrogenase: acadm.
(10) 2-trans-Dodecenoyl-CoA <=> (S)-3-Hydroxydodecanoyl-CoA. (S)-3-Hydroxydodecanoyl-CoA <=> 2-trans-Dodecenoyl-CoA + H2O (R04170, EC 4.2.1.17). Catalysed by enoyl-CoA hydratase: echs1; enoyl-CoA hydratase / 3-hydroxyacyl-CoA dehydrogenase / 3,2-trans-enoyl-CoA isomerase: ehhadh; enoyl-CoA hydratase / long-chain 3-hydroxyacyl-CoA dehydrogenase: hadhab.
(11) (S)-3-Hydroxydodecanoyl-CoA <=> 3-Oxododecanoyl-CoA. (S)-3-Hydroxydodecanoyl-CoA + NAD+ <=> 3-Oxododecanoyl-CoA + NADH + H+ (R04741, EC 1.1.1.211, 1.1.1.35). Catalysed by 3-hydroxyacyl-CoA dehydrogenase: hadh; enoyl-CoA hydratase / 3-hydroxyacyl-CoA dehydrogenase / 3,2-trans-enoyl-CoA isomerase: ehhadh; enoyl-CoA hydratase / long-chain 3-hydroxyacyl-CoA dehydrogenase: hadhab.
(12) 3-Oxododecanoyl-CoA <=> Decanoyl-CoA + Acetyl-CoA. Decanoyl-CoA + Acetyl-CoA <=> CoA + 3-Oxododecanoyl-CoA (R04742, EC 2.3.1.16). Catalysed by acetyl-CoA acyltransferase 2: acaa2; acetyl-CoA acyltransferase 1: acaa1.
(13) Decanoyl-CoA => trans-Dec-2-enoyl-CoA. Decanoyl-CoA + FAD <=> trans-Dec-2-enoyl-CoA + FADH2 (R04754, EC 1.3.3.6, 1.3.8.7). Catalysed by acyl-CoA oxidase: acox3, acox1; acyl-CoA dehydrogenase: acadm.
(14) trans-Dec-2-enoyl-CoA <=> (S)-Hydroxydecanoyl-CoA. (S)-Hydroxydecanoyl-CoA <=> trans-Dec-2-enoyl-CoA + H2O (R04744, EC 4.2.1.17). Catalysed by enoyl-CoA hydratase: echs1; enoyl-CoA hydratase / 3-hydroxyacyl-CoA dehydrogenase / 3,2-trans-enoyl-CoA isomerase: ehhadh; enoyl-CoA hydratase / long-chain 3-hydroxyacyl-CoA dehydrogenase: hadhab.
(15) (S)-Hydroxydecanoyl-CoA <=> 3-Oxodecanoyl-CoA. (S)-Hydroxydecanoyl-CoA + NAD+ <=> 3-Oxodecanoyl-CoA + NADH + H+ (R04743, EC 1.1.1.211, 1.1.1.35). Catalysed by 3-hydroxyacyl-CoA dehydrogenase: hadh; enoyl-CoA hydratase / 3-hydroxyacyl-CoA dehydrogenase / 3,2-trans-enoyl-CoA isomerase: ehhadh; enoyl-CoA hydratase / long-chain 3-hydroxyacyl-CoA dehydrogenase: hadhab.
(16) 3-Oxodecanoyl-CoA <=> Octanoyl-CoA + Acetyl-CoA. Octanoyl-CoA + Acetyl-CoA <=> CoA + 3-Oxodecanoyl-CoA (R03778, EC 2.3.1.16). Catalysed by acetyl-CoA acyltransferase 2: acaa2; acetyl-CoA acyltransferase 1: acaa1.
(17) Octanoyl-CoA => trans-Oct-2-enoyl-CoA. Octanoyl-CoA + FAD <=> trans-Oct-2-enoyl-CoA + FADH2 (R03777, EC 1.3.3.6, 1.3.8.7). Catalysed by acyl-CoA oxidase: acox3, acox1; acyl-CoA dehydrogenase: acadm.
(18) trans-Oct-2-enoyl-CoA <=> (S)-3-Hydroxyoctanoyl-CoA. (S)-3-Hydroxyoctanoyl-CoA <=> trans-Oct-2-enoyl-CoA + H2O (R04746, EC 4.2.1.17). Catalysed by enoyl-CoA hydratase: echs1; enoyl-CoA hydratase / 3-hydroxyacyl-CoA dehydrogenase / 3,2-trans-enoyl-CoA isomerase: ehhadh; enoyl-CoA hydratase / long-chain 3-hydroxyacyl-CoA dehydrogenase: hadhab.
(19) (S)-3-Hydroxyoctanoyl-CoA <=> 3-Oxooctanoyl-CoA. (S)-3-Hydroxyoctanoyl-CoA + NAD+ <=> 3-Oxooctanoyl-CoA + NADH + H+ (R04745, EC 1.1.1.211, 1.1.1.35). Catalysed by 3-hydroxyacyl-CoA dehydrogenase: hadh; enoyl-CoA hydratase / 3-hydroxyacyl-CoA dehydrogenase / 3,2-trans-enoyl-CoA isomerase: ehhadh; enoyl-CoA hydratase / long-chain 3-hydroxyacyl-CoA dehydrogenase: hadhab.
(20) 3-Oxooctanoyl-CoA <=> Hexanoyl-CoA + Acetyl-CoA. Hexanoyl-CoA + Acetyl-CoA <=> CoA + 3-Oxooctanoyl-CoA (R04747, EC 2.3.1.16). Catalysed by acetyl-CoA acyltransferase 2: acaa2; acetyl-CoA acyltransferase 1: acaa1.
(21) Hexanoyl-CoA => trans-Hex-2-enoyl-CoA. Hexanoyl-CoA + FAD <=> trans-Hex-2-enoyl-CoA + FADH2 (R04751, EC 1.3.3.6, 1.3.8.5, 1.3.8.7). Catalysed by acyl-CoA oxidase: acox3, acox1; acyl-CoA dehydrogenase: acadm; short-chain 2-methylacyl-CoA dehydrogenase: acadsb (140278196).
(22) trans-Hex-2-enoyl-CoA <=> (S)-Hydroxyhexanoyl-CoA. (S)-Hydroxyhexanoyl-CoA <=> trans-Hex-2-enoyl-CoA + H2O (R04749, EC 4.2.1.17). Catalysed by enoyl-CoA hydratase: echs1; enoyl-CoA hydratase / 3-hydroxyacyl-CoA dehydrogenase / 3,2-trans-enoyl-CoA isomerase: ehhadh; enoyl-CoA hydratase / long-chain 3-hydroxyacyl-CoA dehydrogenase: hadhab.
(23) (S)-Hydroxyhexanoyl-CoA <=> 3-Oxohexanoyl-CoA. (S)-Hydroxyhexanoyl-CoA + NAD+ <=> 3-Oxohexanoyl-CoA + NADH + H+ (R04748, EC 1.1.1.211, 1.1.1.35). Catalysed by 3-hydroxyacyl-CoA dehydrogenase: hadh; enoyl-CoA hydratase / 3-hydroxyacyl-CoA dehydrogenase / 3,2-trans-enoyl-CoA isomerase: ehhadh; enoyl-CoA hydratase / long-chain 3-hydroxyacyl-CoA dehydrogenase: hadhab.
(24) 3-Oxohexanoyl-CoA <=> Butanoyl-CoA + Acetyl-CoA. Acetyl-CoA + Butanoyl-CoA <=> CoA + 3-Oxohexanoyl-CoA (R01177, EC 2.3.1.16). Catalysed by acetyl-CoA acyltransferase 2: acaa2; acetyl-CoA acyltransferase 1: acaa1.
(25) Butanoyl-CoA => Crotonoyl-CoA. Butanoyl-CoA + FAD <=> FADH2 + Crotonoyl-CoA (R01175, EC 1.3.3.6, 1.3.8.7). Catalysed by acyl-CoA oxidase: acox3, acox1; acyl-CoA dehydrogenase: acadm; short-chain 2-methylacyl-CoA dehydrogenase: acadsb.
(26) Crotonoyl-CoA <=> (S)-3-Hydroxybutanoyl-CoA. (S)-3-Hydroxybutanoyl-CoA <=> Crotonoyl-CoA + H2O (R03026, EC 4.2.1.17). Catalysed by enoyl-CoA hydratase: echs1; enoyl-CoA hydratase / 3-hydroxyacyl-CoA dehydrogenase / 3,2-trans-enoyl-CoA isomerase: ehhadh; enoyl-CoA hydratase / long-chain 3-hydroxyacyl-CoA dehydrogenase: hadhab.
(27) (S)-3-Hydroxybutanoyl-CoA <=> Acetoacetyl-CoA. (S)-3-Hydroxybutanoyl-CoA + NAD+ <=> Acetoacetyl-CoA + NADH + H+ (R01975, EC 1.1.1.35). Catalysed by 3-hydroxyacyl-CoA dehydrogenase: hadh; enoyl-CoA hydratase / 3-hydroxyacyl-CoA dehydrogenase / 3,2-trans-enoyl-CoA isomerase: ehhadh.
(28) Acetoacetyl-CoA <=> Acetyl-CoA. 2 Acetyl-CoA <=> CoA + Acetoacetyl-CoA (R00238, EC 2.3.1.16). Catalysed by acetyl-CoA acyltransferase 2: acaa2; acetyl-CoA acyltransferase 1: acaa1.

[Further reactions]
Hexadecanoic acid <=> Palmitoyl-CoA. ATP + Hexadecanoic acid + CoA <=> AMP + Palmitoyl-CoA + Diphosphate (R01280, EC 6.2.1.3). Catalysed by long-chain-fatty-acid---CoA ligase: acsl3b (140269506), acsl5 (140278151), acsl6 (140279211), 140305968, acsl2 (140310054), acsl3a (140314675), acsl4a (140318316), 140318424.
L-Palmitoylcarnitine => Palmitoyl-CoA. Palmitoyl-CoA + L-Carnitine <=> CoA + L-Palmitoylcarnitine (R01923, EC 2.3.1.21). Catalysed by carnitine O-palmitoyltransferase 1, liver isoform: cpt1a2b (140272752), 140277979, cpt1ab (140306883), cpt1b (140306987); carnitine O-palmitoyltransferase 2: cpt2 (140312423).
Glutaryl-CoA => Crotonoyl-CoA. Glutaryl-CoA + FAD <=> FADH2 + Crotonoyl-CoA + CO2 (R02487, EC 1.3.8.6). Catalysed by glutaryl-CoA dehydrogenase: gcdhb (140273132), 140305520.
cis,cis-3,6-Dodecadienoyl-CoA <=> trans,cis-Lauro-2,6-dienoyl-CoA (R04756, EC 5.3.3.8). Catalysed by enoyl-CoA hydratase / 3-hydroxyacyl-CoA dehydrogenase / 3,2-trans-enoyl-CoA isomerase: ehhadh.
Primary alcohol <=> Aldehyde. Primary alcohol + NAD+ <=> Aldehyde + NADH + H+ (R00623, EC 1.1.1.1). Catalysed by S-(hydroxymethyl)glutathione dehydrogenase / alcohol dehydrogenase: 140317754.
Aldehyde <=> Fatty acid. Aldehyde + NAD+ + H2O <=> Fatty acid + NADH + H+ (R00631, EC 1.2.1.3). Catalysed by aldehyde dehydrogenase family 9 member A1: aldh9a1b (140269270), 140305788, 140312427.
Fatty acid => omega-Hydroxy fatty acid. Fatty acid + Oxygen + [Reduced NADPH---hemoprotein reductase] <=> omega-Hydroxy fatty acid + [Oxidized NADPH---hemoprotein reductase] + H2O (R01348, EC 1.14.14.80). Catalysed by long-chain fatty acid omega-monooxygenase: cyp2u1 (140305922).

[Modules complete in this genome]
beta-Oxidation, acyl-CoA synthesis (M00086)
beta-Oxidation (M00087)
